Urea degradation in Poseidonocella sedimentorum

Class: Nitrogen metabolism. Proteins placed by automatic annotation (unreviewed entries).

Sub-pathway: CO(2) and NH(3) from urea (urease route)
Step 1 of 1: urease (EC 3.5.1.5). Genes: ureC (SAMN04515673_10153, A0A1I6CN15), ureB (SAMN04515673_10155, A0A1I6CN23), ureA (SAMN04515673_10156, A0A1I6CN33)
  urea + 2 H2O + H(+) = hydrogencarbonate + 2 NH4(+) [RHEA:20557]
